Organism: Agromyces tardus. Proteins placed by automatic annotation (unreviewed entries).

Sub-pathway: D-fructose 6-phosphate from N-acetylneuraminate
Step 5 of 5: glucosamine-6-phosphate deaminase (EC 3.5.99.6). Genes: nagB (EDM22_14915, A0A3M8A600)
  alpha-D-glucosamine 6-phosphate + H2O = beta-D-fructose 6-phosphate + NH4(+) [RHEA:12172]

Pathway: N-acetylneuraminate degradation (amino-sugar metabolism) in Agromyces tardus.
